Organism: Streptacidiphilus pinicola. Proteins placed by automatic annotation (unreviewed entries).

Sub-pathway: D-glyceraldehyde 3-phosphate and beta-D-fructose 6-phosphate from D-ribose 5-phosphate and D-xylulose 5-phosphate (non-oxidative stage)
Step 2 of 3: transaldolase (EC 2.2.1.2). Genes: tal (DN069_27755, A0A2X0IGC2), tal (DN069_06730, A0A2X0JFD9), tal (DN069_22800, A0A2X0K805)
  D-sedoheptulose 7-phosphate + D-glyceraldehyde 3-phosphate = D-erythrose 4-phosphate + beta-D-fructose 6-phosphate [RHEA:17053]

Sub-pathway: D-ribulose 5-phosphate from D-glucose 6-phosphate (oxidative stage)
Step 1 of 3: glucose-6-phosphate dehydrogenase (NADP(+)) (EC 1.1.1.49); glucose-6-phosphate dehydrogenase [NAD(P)(+)] (EC 1.1.1.363). Genes: zwf (DN069_06735, A0A2X0JFL5)
  D-glucose 6-phosphate + NADP(+) = 6-phospho-D-glucono-1,5-lactone + NADPH + H(+) [RHEA:15841]
Step 2 of 3: 6-phosphogluconolactonase (EC 3.1.1.31). Genes: pgl (DN069_06745, A0A2X0KHT2)
  6-phospho-D-glucono-1,5-lactone + H2O = 6-phospho-D-gluconate + H(+) [RHEA:12556]
Step 3 of 3: phosphogluconate dehydrogenase (NADP(+)-dependent, decarboxylating) (EC 1.1.1.44). Genes: DN069_02045 (A0A2X0JAQ3), DN069_03705 (A0A2X0KD43)
  6-phospho-D-gluconate + NADP(+) = D-ribulose 5-phosphate + CO2 + NADPH [RHEA:10116]

Pathway: pentose phosphate pathway (carbohydrate degradation) in Streptacidiphilus pinicola.
